Bacterial secretion system - Candidatus Schneideria nysicola
KEGG pathway sny03070
Organism: Candidatus Schneideria nysicola (Prokaryotes > Bacteria > Enterobacteria > Schneideria)
Genes are placed on KEGG's reference pathway by orthology. The organism may not use every step.
Class: Environmental Information Processing > Membrane transport

Genes
secE (KEC38_02585): preprotein translocase subunit SecE [K03073]
secG (KEC38_01860): preprotein translocase subunit SecG [K03075]
secY (KEC38_02485): preprotein translocase subunit SecY [K03076]
yajC (KEC38_02290): preprotein translocase subunit YajC [K03210]
yidC (KEC38_01610): membrane protein insertase YidC [K03217]
secA (KEC38_00725): preprotein translocase subunit SecA [K03070; EC 7.4.2.8]
ftsY (KEC38_02200): signal recognition particle-docking protein FtsY [K03110]
ffh (KEC38_02355): signal recognition particle protein [K03106; EC 3.6.5.4]
